Organism: Cryptococcus wingfieldii CBS 7118. Proteins placed by automatic annotation (unreviewed entries).

Sub-pathway: GMP from XMP (L-Gln route)
Step 1 of 1: GMP synthase (glutamine-hydrolyzing) (EC 6.3.5.2). Genes: L198_02684 (A0A1E3JMB3)
  XMP + L-glutamine + ATP + H2O = GMP + L-glutamate + AMP + diphosphate + 2 H(+) [RHEA:11680]

Pathway: GMP biosynthesis (purine metabolism) in Cryptococcus wingfieldii CBS 7118.
